Organism: Acetobacter pasteurianus. Proteins placed by automatic annotation (unreviewed entries).

Sub-pathway: UDP-alpha-D-glucuronate from UDP-alpha-D-glucose
Step 1 of 1: UDP-glucose 6-dehydrogenase (EC 1.1.1.22). Genes: ugd (APE01nite_05600, A0A4Y3TSR0)
  UDP-alpha-D-glucose + 2 NAD(+) + H2O = UDP-alpha-D-glucuronate + 2 NADH + 3 H(+) [RHEA:23596]

Pathway: UDP-alpha-D-glucuronate biosynthesis (nucleotide-sugar biosynthesis) in Acetobacter pasteurianus.
